Pathway: Sulfur relay system - Yersinia rohdei
KEGG pathway yro04122
Organism: Yersinia rohdei (Prokaryotes > Bacteria > Enterobacteria > Yersinia)
Derived from the reference map by orthology, which does not show that the pathway is active here.
Class: Genetic Information Processing > Folding, sorting and degradation

Interactions and regulation (reference wiring, genes placed by orthology)
- iscS activates CH64_3860 [TST].
- iscS activates tusA.
- tusA activates tusD.
- tusD activates tusC and tusE.
- tusE activates trmU by binding.
- moaD binds moeB/CH64_2070 [moeZR].
- moaD activates moaE.
- iscS activates moeB/CH64_2070 [moeZR].
- dsrH activates tusC.
- iscS activates thiI.
- thiI binds CH64_2889 [thiF].
- thiS activates CH64_2889 [thiF].

Genes
- iscS (CH64_1482): cysteine desulfurase IscS [K04487; EC 2.8.1.7]
- CH64_3860: rhodanese-like domain protein [K01011; EC 2.8.1.1, 2.8.1.2]
- tusA (CH64_2808): sulfurtransferase tusA [K04085; EC 2.8.1.-]
- dsrH (CH64_2352): sulfur relay protein TusB/DsrH [K07237]
- tusC (CH64_2353): sulfur relay protein TusC/DsrF [K07236]
- tusD (CH64_2354): sulfurtransferase tusD [K07235; EC 2.8.1.-]
- tusE (CH64_981): sulfur relay, TusE/DsrC/DsvC family protein [K11179; EC 2.8.1.-]
- trmU (CH64_901): tRNA (5-methylaminomethyl-2-thiouridylate)-methyltransferase [K00566; EC 2.8.1.13]
- moaE (CH64_3837): molybdopterin synthase catalytic subunit [K03635; EC 2.8.1.12]
- moaA (CH64_3834): molybdenum cofactor biosynthesis protein A [K03639; EC 4.1.99.22]
- moaD (CH64_3836): molybdopterin converting factor, subunit 1 [K03636]
- moeB (CH64_3891): molybdopterin synthase sulfurylase MoeB [K21029; EC 2.7.7.80]
- CH64_2070: thiF family protein [K21147; EC 2.7.7.80, 2.7.7.-, 2.8.1.11, 2.8.1.-]
- moaC (CH64_3835): molybdenum cofactor biosynthesis protein C [K03637; EC 4.6.1.17]
- mog (CH64_3227): molybdopterin adenylyltransferase [K03831; EC 2.7.7.75]
- thiI (CH64_3562): tRNA sulfurtransferase ThiI [K03151; EC 2.8.1.4]
- thiS (CH64_2888): thiamine biosynthesis protein ThiS [K03154]
- CH64_2889: thiF family protein [K03148; EC 2.7.7.73]
